Organism: Acinetobacter vivianii. Proteins placed by automatic annotation (unreviewed entries).

Sub-pathway: FMN from riboflavin (ATP route)
Step 1 of 1: riboflavin kinase (EC 2.7.1.26); FAD synthase (EC 2.7.7.2). Genes: F892_00661 (N9NSA6)
  riboflavin + ATP = FMN + ADP + H(+) [RHEA:14357]
  FMN + ATP + H(+) = FAD + diphosphate [RHEA:17237]

Pathway: FMN biosynthesis (cofactor biosynthesis) in Acinetobacter vivianii.
